Organism: Brassica napus
Source: MapMan bin assignment (PLAZA 5.0)

Genes assigned to this bin (10):
A01p41510, A03p36720, A07p04150, A09p15060, A10p31130, A10p31340, C03p44350, C09p44750, C09p71730, C09p71980

MapMan bin: Cell wall organisation > pectin > rhamnogalacturonan I > modification and degradation > alpha-L-arabinofuranosidase activities > bifunctional alpha-L-arabinofuranosidase and beta-D-xylosidase (ASD)
Identifier: 21.3.2.2.4.1
Parent bin: Cell wall organisation > pectin > rhamnogalacturonan I > modification and degradation > alpha-L-arabinofuranosidase activities
